Organism: Spiroplasma monobiae MQ-1. Proteins placed by automatic annotation (unreviewed entries).

Member: ribonucleoside-diphosphate reductase (EC 1.17.4.1). Genes: nrdF (SMONO_v1c00960, A0A2K9LTD8), nrdE (SMONO_v1c00980, A0A2K9LTZ1)
  a 2'-deoxyribonucleoside 5'-diphosphate + [thioredoxin]-disulfide + H2O = a ribonucleoside 5'-diphosphate + [thioredoxin]-dithiol [RHEA:23252]

Pathway: DNA replication (genetic information processing) in Spiroplasma monobiae MQ-1.
